A KEGG organism pathway
Organism: Nautilia sp. PV-1 (Prokaryotes > Bacteria > Campylobacterota > Nautilia)
Projected from a reference pathway through KEGG orthologs, so not all of it need apply to this organism.

## Genes
  C3L23_04980: 7-alpha-hydroxysteroid dehydrogenase [K00076; EC 1.1.1.159]

This pathway is Secondary bile acid biosynthesis - Nautilia sp. PV-1.
KEGG pathway nap00121
Class: Metabolism > Lipid metabolism

The secondary bile acids are derived from the primary bile acids by the enzymatic action of intestinal bacteria through the process of deconjugation and dehydroxylation. The secondary bile acids in humans include deoxycholic acid and lithocholic acid, formed from the 7alpha-dehydroxylation of cholic acid and chenodeoxycholic acid, respectively.
